Pathway: Thiamine metabolism - Leptolinea sp. HRD-7
KEGG pathway lek00730
Organism: Leptolinea sp. HRD-7 (Prokaryotes > Bacteria > Chloroflexota > Leptolinea)
The steps and any description are KEGG's general ones. This genome's genes are matched to them by orthology.
Class: Metabolism > Metabolism of cofactors and vitamins

[Reactions]
- Thiamin monophosphate => Thiamine. Thiamin monophosphate + H2O <=> Thiamine + Orthophosphate (R02135, EC 3.1.3.100). Catalysed by ribosome biogenesis GTPase / thiamine phosphate phosphatase: rsgA_1 (hrd7_02800), rsgA_2 (hrd7_16570).
- Thiamine => Thiamin diphosphate. ATP + Thiamine <=> AMP + Thiamin diphosphate (R00619, EC 2.7.6.2). Catalysed by thiamine pyrophosphokinase: hrd7_02900.
- Thiamin diphosphate => Thiamin monophosphate. Thiamin diphosphate + H2O <=> Thiamin monophosphate + Orthophosphate (R00615, EC 3.6.1.-). Catalysed by ribosome biogenesis GTPase / thiamine phosphate phosphatase: rsgA_1, rsgA_2.
- Thiamin diphosphate => Thiamin triphosphate. Thiamin diphosphate + ADP <=> Thiamin triphosphate + AMP (R11319, EC 2.7.4.3). Catalysed by adenylate kinase: adk (hrd7_02050).
- [Enzyme]-cysteine + L-Cysteine => [Enzyme]-S-sulfanylcysteine. [Enzyme]-cysteine + L-Cysteine <=> [Enzyme]-S-sulfanylcysteine + L-Alanine (R07460, EC 2.8.1.7). Catalysed by cysteine desulfurase: nifS (hrd7_27630).
